Organism: Candidatus Termititenax persephonae. Proteins placed by automatic annotation (unreviewed entries).

Sub-pathway: iminoaspartate from L-aspartate (oxidase route)
Step 1 of 1: L-aspartate oxidase (EC 1.4.3.16). Genes: nadB (NO2_0632, A0A388TH50)
  L-aspartate + O2 = iminosuccinate + H2O2 [RHEA:25876]

Sub-pathway: nicotinate D-ribonucleotide from quinolinate
Step 1 of 1: nicotinate-nucleotide diphosphorylase (carboxylating) (EC 2.4.2.19). Genes: nadC (NO2_0973, A0A388THR3)
  nicotinate beta-D-ribonucleotide + CO2 + diphosphate = quinolinate + 5-phospho-alpha-D-ribose 1-diphosphate + 2 H(+) [RHEA:12733]

Sub-pathway: deamido-NAD(+) from nicotinate D-ribonucleotide
Step 1 of 1: nicotinate-nucleotide adenylyltransferase (EC 2.7.7.18). Genes: nadD (NO2_0104, A0A388TEK4)
  nicotinate beta-D-ribonucleotide + ATP + H(+) = deamido-NAD(+) + diphosphate [RHEA:22860]

Sub-pathway: NAD(+) from deamido-NAD(+) (ammonia route)
Step 1 of 1: NAD(+) synthase (EC 6.3.1.5). Genes: NO2_1694 (A0A388TJ16)
  deamido-NAD(+) + NH4(+) + ATP = AMP + diphosphate + NAD(+) + H(+) [RHEA:21188]

Not placed at a step:
Other members. Genes: nadA (NO2_1696, A0A388TLH8)

Pathway: NAD(+) biosynthesis (cofactor biosynthesis) in Candidatus Termititenax persephonae.
